A KEGG organism pathway
Organism: Pantoea piersonii (Prokaryotes > Bacteria > Enterobacteria > Pantoea)
Projected from a reference pathway through KEGG orthologs, so not all of it need apply to this organism.

## Interactions and regulation (reference wiring, genes placed by orthology)
  cheA activates cheY, N5580_07250 [cheB] and N5580_14095 [cheV] by phosphorylation.
  N5580_07250 [cheB] activates and inhibits N5580_01995 [mcp] group (N5580_01995 [mcp], N5580_02935 [mcp], N5580_08650 [mcp], N5580_08665 [mcp], N5580_08815 [mcp], N5580_12060 [mcp], N5580_14100 [mcp], N5580_15555 [mcp], N5580_20300 [mcp], N5580_02095 [tsr], N5580_06830 [tsr], N5580_07230 [tsr], N5580_07235 [tsr], N5580_07240 [tsr], N5580_10470 [tar], N5580_06895 [trg], N5580_19955 [trg]) and N5580_16695 [aer] by demethylation.
  N5580_16695 [aer] activates the complex of cheW + cheA.
  N5580_01995 [mcp] group activates the complex of cheW + cheA.
  cheY acts indirectly on the complex of fliN + fliM + fliG.
  The complex of fliN + fliM + fliG acts indirectly on the complex of motA + motB.
  cheR activates and inhibits N5580_01995 [mcp] group and N5580_16695 [aer] by methylation.
  cheZ/N5580_18780 [cheZ] inhibits cheY by dephosphorylation.
  fliN inhibits cheY by dephosphorylation.
  Maltose activates malE.
  malE activates N5580_10470 [tar].
  N5580_10470 [tar] activates the complex of cheW + cheA.
  D-Ribose activates rbsB/N5580_06725 [rbsB]/N5580_12965 [rbsB].
  rbsB/N5580_06725 [rbsB]/N5580_12965 [rbsB] activates N5580_06895 [trg]/N5580_19955 [trg].
  N5580_06895 [trg]/N5580_19955 [trg] activates the complex of cheW + cheA.
  D-Galactose activates mglB.
  mglB activates N5580_06895 [trg]/N5580_19955 [trg].
  Dipeptide activates N5580_08840 [dppA]/N5580_17625 [dppA].
  Serine activates N5580_02095 [tsr] group (N5580_02095 [tsr], N5580_06830 [tsr], N5580_07230 [tsr], N5580_07235 [tsr], N5580_07240 [tsr]).
  N5580_02095 [tsr] group activates the complex of cheW + cheA.
  L-Aspartate activates N5580_10470 [tar].

## Genes
  N5580_01995: Cache 3/Cache 2 fusion domain-containing protein [K03406]
  N5580_02935: PAS domain-containing methyl-accepting chemotaxis protein [K03406]
  N5580_08650: methyl-accepting chemotaxis protein [K03406]
  N5580_08665: methyl-accepting chemotaxis protein [K03406]
  N5580_08815: methyl-accepting chemotaxis protein [K03406]
  N5580_12060: methyl-accepting chemotaxis protein [K03406]
  N5580_14100: methyl-accepting chemotaxis protein [K03406]
  N5580_15555: methyl-accepting chemotaxis protein [K03406]
  N5580_20300: methyl-accepting chemotaxis protein [K03406]
  N5580_02095: methyl-accepting chemotaxis protein [K05874]
  N5580_06830: methyl-accepting chemotaxis protein [K05874]
  N5580_07230: methyl-accepting chemotaxis protein [K05874]
  N5580_07235: methyl-accepting chemotaxis protein [K05874]
  N5580_07240: methyl-accepting chemotaxis protein [K05874]
  N5580_10470: methyl-accepting chemotaxis protein [K05875]
  N5580_06895: methyl-accepting chemotaxis protein [K05876]
  N5580_19955: methyl-accepting chemotaxis protein [K05876]
  N5580_16695: methyl-accepting chemotaxis protein [K03776]
  malE (N5580_21110): maltose/maltodextrin ABC transporter substrate-binding protein MalE [K10108]
  N5580_06725: ABC transporter substrate-binding protein [K10439]
  N5580_12965: substrate-binding domain-containing protein [K10439]
  rbsB (N5580_18185): ribose ABC transporter substrate-binding protein RbsB [K10439]
  mglB (N5580_05825): galactose/glucose ABC transporter substrate-binding protein MglB [K10540]
  N5580_08840: ABC transporter substrate-binding protein [K12368]
  N5580_17625: ABC transporter substrate-binding protein [K12368]
  cheA (N5580_07220): chemotaxis protein CheA [K03407; EC 2.7.13.3]
  cheW (N5580_07225): chemotaxis protein CheW [K03408]
  cheY (N5580_07255): chemotaxis response regulator CheY [K03413]
  cheZ (N5580_07260): protein phosphatase CheZ [K03414]
  N5580_18780: protein phosphatase CheZ [K03414]
  N5580_07250: chemotaxis response regulator protein-glutamate methylesterase [K03412; EC 3.1.1.61, 3.5.1.44]
  N5580_14095: chemotaxis protein [K03415]
  cheR (N5580_07245): protein-glutamate O-methyltransferase CheR [K00575; EC 2.1.1.80]
  fliG (N5580_06960): flagellar motor switch protein FliG [K02410]
  fliM (N5580_06930): flagellar motor switch protein FliM [K02416]
  fliN (N5580_06925): flagellar motor switch protein FliN [K02417]
  motA (N5580_07210): flagellar motor stator protein MotA [K02556]
  motB (N5580_07215): flagellar motor protein MotB [K02557]

## Compounds on the reference map, across all species
L-Aspartate; Dipeptide; D-Ribose; D-Galactose; Maltose; Serine

This pathway is Bacterial chemotaxis - Pantoea piersonii.
KEGG pathway kpie02030
Class: Cellular Processes > Cell motility

Chemotaxis is the process by which cells sense chemical gradients in their environment and then move towards more favorable conditions. In chemotaxis, events at the receptors control autophosphorylation of the CheA histidine kinase, and the phosphohistidine is the substrate for the response regulator CheY, which catalyzes the transfer of the phosphoryl group to a conserved aspartate. The resulting CheY-P can interact with the switch mechanism in the motor. This interaction causes a change in behavior, such as in direction or speed of rotation of flagella.

## Related pathways
  Flagellar assembly
